Glycerolipid metabolism in Anabas testudineus (part 1 of 2)

Class: Lipid metabolism. Proteins placed by automatic annotation (unreviewed entries).

Member: diacylglycerol kinase (ATP) (EC 2.7.1.107). Genes: ENSATEG00000013228.3 (A0A3Q1IBU0), DGKQ (A0A3Q1J7S5), DGKE (A0A3Q1JGF5), DGKH (A0A3Q1JZP7), DGKD (A0A7N6C0Q0)
  a 1,2-diacyl-sn-glycerol + ATP = a 1,2-diacyl-sn-glycero-3-phosphate + ADP + H(+) [RHEA:10272]
  1,2-di-(9Z-octadecenoyl)-sn-glycerol + ATP = 1,2-di-(9Z-octadecenoyl)-sn-glycero-3-phosphate + ADP + H(+) [RHEA:40327]
Member: diacylglycerol kinase (ATP) (EC 2.7.1.107); acylglycerol kinase (EC 2.7.1.94); ceramide kinase (EC 2.7.1.138). Genes: AGK (A0A3Q1IRJ0)
  a 1,2-diacyl-sn-glycerol + ATP = a 1,2-diacyl-sn-glycero-3-phosphate + ADP + H(+) [RHEA:10272]
  1,2-di-(9Z-octadecenoyl)-sn-glycerol + ATP = 1,2-di-(9Z-octadecenoyl)-sn-glycero-3-phosphate + ADP + H(+) [RHEA:40327]
  a monoacylglycerol + ATP = a monoacyl-sn-glycero-3-phosphate + ADP + H(+) [RHEA:19293]
  1-hexadecanoyl-sn-glycerol + ATP = 1-hexadecanoyl-sn-glycero-3-phosphate + ADP + H(+) [RHEA:43308]
  N-(hexanoyl)sphing-4-enine + ATP = N-hexanoylsphing-4-enine 1-phosphate + ADP + H(+) [RHEA:43312]
  2-(5Z,8Z,11Z,14Z-eicosatetraenoyl)-glycerol + ATP = 2-(5Z,8Z,11Z,14Z-eicosatetraenoyl)-sn-glycero-3-phosphate + ADP + H(+) [RHEA:43316]
  a 1-acyl-sn-glycerol + ATP = a 1-acyl-sn-glycero-3-phosphate + ADP + H(+) [RHEA:33747]
  1-(5Z,8Z,11Z,14Z-eicosatetraenoyl)-sn-glycerol + ATP = 1-(5Z,8Z,11Z,14Z-eicosatetraenoyl)-sn-glycero-3-phosphate + ADP + H(+) [RHEA:43328]
  a 2-acylglycerol + ATP = a 2-acyl-sn-glycerol 3-phosphate + ADP + H(+) [RHEA:39847]
  an N-acylsphing-4-enine + ATP = an N-acylsphing-4-enine 1-phosphate + ADP + H(+) [RHEA:17929]
  1-(9Z-octadecenoyl)-sn-glycerol + ATP = 1-(9Z-octadecenoyl)-sn-glycero-3-phosphate + ADP + H(+) [RHEA:41079]
Member: diacylglycerol kinase (ATP) (EC 2.7.1.107). Genes: ENSATEG00000013496.3 (A0A3Q1IJV4), DGKI (A0A3Q1JC01), DGKZ (A0A7N5ZYJ9)
  a 1,2-diacyl-sn-glycerol + ATP = a 1,2-diacyl-sn-glycero-3-phosphate + ADP + H(+) [RHEA:10272]
  1,2-di-(9Z-octadecenoyl)-sn-glycerol + ATP = 1,2-di-(9Z-octadecenoyl)-sn-glycero-3-phosphate + ADP + H(+) [RHEA:40327]
  1-octadecanoyl-2-(5Z,8Z,11Z,14Z-eicosatetraenoyl)-sn-glycerol + ATP = 1-octadecanoyl-2-(5Z,8Z,11Z,14Z-eicosatetraenoyl)-sn-glycero-3-phosphate + ADP + H(+) [RHEA:40323]
Member: diacylglycerol kinase (ATP) (EC 2.7.1.107). Genes: DGKB (A0A3Q1HJ87), ENSATEG00000022601.3 (A0A3Q1JCW5), ENSATEG00000024456.3 (A0A3Q1JV93), ENSATEG00000024068.3 (A0A7N6BI27)
  a 1,2-diacyl-sn-glycerol + ATP = a 1,2-diacyl-sn-glycero-3-phosphate + ADP + H(+) [RHEA:10272]
  1,2-di-(9Z-octadecenoyl)-sn-glycerol + ATP = 1,2-di-(9Z-octadecenoyl)-sn-glycero-3-phosphate + ADP + H(+) [RHEA:40327]
  1-octadecanoyl-2-(5Z,8Z,11Z,14Z-eicosatetraenoyl)-sn-glycerol + ATP = 1-octadecanoyl-2-(5Z,8Z,11Z,14Z-eicosatetraenoyl)-sn-glycero-3-phosphate + ADP + H(+) [RHEA:40323]
  1,2-didecanoyl-sn-glycerol + ATP = 1,2-didecanoyl-sn-glycero-3-phosphate + ADP + H(+) [RHEA:43428]
Member: diacylglycerol kinase (ATP) (EC 2.7.1.107); alkylglycerol kinase (EC 2.7.1.93). Genes: DGKZ (A0A7N6A4G7)
  a 1,2-diacyl-sn-glycerol + ATP = a 1,2-diacyl-sn-glycero-3-phosphate + ADP + H(+) [RHEA:10272]
  1,2-di-(9Z-octadecenoyl)-sn-glycerol + ATP = 1,2-di-(9Z-octadecenoyl)-sn-glycero-3-phosphate + ADP + H(+) [RHEA:40327]
  1-octadecanoyl-2-(5Z,8Z,11Z,14Z-eicosatetraenoyl)-sn-glycerol + ATP = 1-octadecanoyl-2-(5Z,8Z,11Z,14Z-eicosatetraenoyl)-sn-glycero-3-phosphate + ADP + H(+) [RHEA:40323]
  1,2-didecanoyl-sn-glycerol + ATP = 1,2-didecanoyl-sn-glycero-3-phosphate + ADP + H(+) [RHEA:43428]
  a 1-O-alkyl-sn-glycerol + ATP = a 1-O-alkyl-sn-glycero-3-phosphate + ADP + H(+) [RHEA:16937]
  1-O-hexadecyl-sn-glycerol + ATP = 1-O-hexadecyl-sn-glycero-3-phosphate + ADP + H(+) [RHEA:41672]
  1-O-hexadecyl-2-acetyl-sn-glycerol + ATP = 1-O-hexadecyl-2-acetyl-sn-glycero-3-phosphate + ADP + H(+) [RHEA:41676]
  1-O-alkyl-2-acyl-sn-glycerol + ATP = 1-O-alkyl-2-acyl-sn-glycero-3-phosphate + ADP + H(+) [RHEA:44072]
  1-O-hexadecyl-2-(9Z-octadecenoyl)-sn-glycerol + ATP = 1-O-hexadecyl-2-(9Z-octadecenoyl)-sn-glycero-3-phosphate + ADP + H(+) [RHEA:40407]
  1-O-hexadecyl-2-(5Z,8Z,11Z,14Z-eicosatetraenoyl)-sn-glycerol + ATP = 1-O-hexadecyl-2-(5Z,8Z,11Z,14Z-eicosatetraenoyl)-sn-glycero-3-phosphate + ADP + H(+) [RHEA:40403]
  1-hexadecanoyl-2-(9Z-octadecenoyl)-sn-glycerol + ATP = 1-hexadecanoyl-2-(9Z-octadecenoyl)-sn-glycero-3-phosphate + ADP + H(+) [RHEA:43416]
  1-eicosanoyl-2-(5Z,8Z,11Z,14Z)-eicosatetraenoyl-sn-glycerol + ATP = 1-eicosanoyl-2-(5Z,8Z,11Z,14Z)-eicosatetraenoyl-sn-glycero-3-phosphate + ADP + H(+) [RHEA:40331]
  1,2-di-(5Z,8Z,11Z,14Z)-eicosatetraenoyl-sn-glycerol + ATP = 1,2-di-(5Z,8Z,11Z,14Z)-eicosatetraenoyl-sn-glycero-3-phosphate + ADP + H(+) [RHEA:40351]
  1-hexadecanoyl-2-(5Z,8Z,11Z,14Z-eicosatetraenoyl)-sn-glycerol + ATP = 1-hexadecanoyl-2-(5Z,8Z,11Z,14Z-eicosatetraenoyl)-sn-glycero-3-phosphate + ADP + H(+) [RHEA:40335]
  1,2-ditetradecanoyl-sn-glycerol + ATP = 1,2-ditetradecanoyl-sn-glycero-3-phosphate + ADP + H(+) [RHEA:43444]
  1-octadecanoyl-2-(9Z-octadecenoyl)-sn-glycerol + ATP = 1-octadecanoyl-2-(9Z-octadecenoyl)-sn-glycero-3-phosphate + ADP + H(+) [RHEA:43424]
  1-octadecanoyl-2-(4Z,7Z,10Z,13Z,16Z,19Z-docosahexaenoyl)-sn-glycerol + ATP = 1-octadecanoyl-2-(4Z,7Z,10Z,13Z,16Z,19Z-docosahexaenoyl)-sn-glycero-3-phosphate + ADP + H(+) [RHEA:40359]
  1-(9Z-octadecenoyl)-2-hexadecanoyl-sn-glycerol + ATP = 1-(9Z)-octadecenoyl-2-hexadecanoyl-sn-glycero-3-phosphate + ADP + H(+) [RHEA:43420]
Member: diacylglycerol kinase (ATP) (EC 2.7.1.107); alkylglycerol kinase (EC 2.7.1.93). Genes: DGKZ (A0A7N6B5L8)
  a 1,2-diacyl-sn-glycerol + ATP = a 1,2-diacyl-sn-glycero-3-phosphate + ADP + H(+) [RHEA:10272]
  1,2-di-(9Z-octadecenoyl)-sn-glycerol + ATP = 1,2-di-(9Z-octadecenoyl)-sn-glycero-3-phosphate + ADP + H(+) [RHEA:40327]
  1-octadecanoyl-2-(5Z,8Z,11Z,14Z-eicosatetraenoyl)-sn-glycerol + ATP = 1-octadecanoyl-2-(5Z,8Z,11Z,14Z-eicosatetraenoyl)-sn-glycero-3-phosphate + ADP + H(+) [RHEA:40323]
  1,2-didecanoyl-sn-glycerol + ATP = 1,2-didecanoyl-sn-glycero-3-phosphate + ADP + H(+) [RHEA:43428]
  a 1-O-alkyl-sn-glycerol + ATP = a 1-O-alkyl-sn-glycero-3-phosphate + ADP + H(+) [RHEA:16937]
  1-O-hexadecyl-2-acetyl-sn-glycerol + ATP = 1-O-hexadecyl-2-acetyl-sn-glycero-3-phosphate + ADP + H(+) [RHEA:41676]
  1-O-alkyl-2-acyl-sn-glycerol + ATP = 1-O-alkyl-2-acyl-sn-glycero-3-phosphate + ADP + H(+) [RHEA:44072]
  1-O-hexadecyl-sn-glycerol + ATP = 1-O-hexadecyl-sn-glycero-3-phosphate + ADP + H(+) [RHEA:41672]
  1-O-hexadecyl-2-(5Z,8Z,11Z,14Z-eicosatetraenoyl)-sn-glycerol + ATP = 1-O-hexadecyl-2-(5Z,8Z,11Z,14Z-eicosatetraenoyl)-sn-glycero-3-phosphate + ADP + H(+) [RHEA:40403]
  1-hexadecanoyl-2-(9Z-octadecenoyl)-sn-glycerol + ATP = 1-hexadecanoyl-2-(9Z-octadecenoyl)-sn-glycero-3-phosphate + ADP + H(+) [RHEA:43416]
  1-O-hexadecyl-2-(9Z-octadecenoyl)-sn-glycerol + ATP = 1-O-hexadecyl-2-(9Z-octadecenoyl)-sn-glycero-3-phosphate + ADP + H(+) [RHEA:40407]
  1-hexadecanoyl-2-(5Z,8Z,11Z,14Z-eicosatetraenoyl)-sn-glycerol + ATP = 1-hexadecanoyl-2-(5Z,8Z,11Z,14Z-eicosatetraenoyl)-sn-glycero-3-phosphate + ADP + H(+) [RHEA:40335]
  1-eicosanoyl-2-(5Z,8Z,11Z,14Z)-eicosatetraenoyl-sn-glycerol + ATP = 1-eicosanoyl-2-(5Z,8Z,11Z,14Z)-eicosatetraenoyl-sn-glycero-3-phosphate + ADP + H(+) [RHEA:40331]
  1,2-di-(5Z,8Z,11Z,14Z)-eicosatetraenoyl-sn-glycerol + ATP = 1,2-di-(5Z,8Z,11Z,14Z)-eicosatetraenoyl-sn-glycero-3-phosphate + ADP + H(+) [RHEA:40351]
  1-(9Z-octadecenoyl)-2-hexadecanoyl-sn-glycerol + ATP = 1-(9Z)-octadecenoyl-2-hexadecanoyl-sn-glycero-3-phosphate + ADP + H(+) [RHEA:43420]
  1-octadecanoyl-2-(9Z-octadecenoyl)-sn-glycerol + ATP = 1-octadecanoyl-2-(9Z-octadecenoyl)-sn-glycero-3-phosphate + ADP + H(+) [RHEA:43424]
  1-octadecanoyl-2-(4Z,7Z,10Z,13Z,16Z,19Z-docosahexaenoyl)-sn-glycerol + ATP = 1-octadecanoyl-2-(4Z,7Z,10Z,13Z,16Z,19Z-docosahexaenoyl)-sn-glycero-3-phosphate + ADP + H(+) [RHEA:40359]
  1,2-ditetradecanoyl-sn-glycerol + ATP = 1,2-ditetradecanoyl-sn-glycero-3-phosphate + ADP + H(+) [RHEA:43444]
Member: diacylglycerol kinase (ATP) (EC 2.7.1.107); alkylglycerol kinase (EC 2.7.1.93). Genes: ENSATEG00000024068.3 (A0A7N6FCW6)
  a 1,2-diacyl-sn-glycerol + ATP = a 1,2-diacyl-sn-glycero-3-phosphate + ADP + H(+) [RHEA:10272]
  1,2-di-(9Z-octadecenoyl)-sn-glycerol + ATP = 1,2-di-(9Z-octadecenoyl)-sn-glycero-3-phosphate + ADP + H(+) [RHEA:40327]
  1-octadecanoyl-2-(5Z,8Z,11Z,14Z-eicosatetraenoyl)-sn-glycerol + ATP = 1-octadecanoyl-2-(5Z,8Z,11Z,14Z-eicosatetraenoyl)-sn-glycero-3-phosphate + ADP + H(+) [RHEA:40323]
  1,2-didecanoyl-sn-glycerol + ATP = 1,2-didecanoyl-sn-glycero-3-phosphate + ADP + H(+) [RHEA:43428]
  a 1-O-alkyl-sn-glycerol + ATP = a 1-O-alkyl-sn-glycero-3-phosphate + ADP + H(+) [RHEA:16937]
  1-O-hexadecyl-2-acetyl-sn-glycerol + ATP = 1-O-hexadecyl-2-acetyl-sn-glycero-3-phosphate + ADP + H(+) [RHEA:41676]
  1-O-alkyl-2-acyl-sn-glycerol + ATP = 1-O-alkyl-2-acyl-sn-glycero-3-phosphate + ADP + H(+) [RHEA:44072]
  1-O-hexadecyl-sn-glycerol + ATP = 1-O-hexadecyl-sn-glycero-3-phosphate + ADP + H(+) [RHEA:41672]
  1-O-hexadecyl-2-(5Z,8Z,11Z,14Z-eicosatetraenoyl)-sn-glycerol + ATP = 1-O-hexadecyl-2-(5Z,8Z,11Z,14Z-eicosatetraenoyl)-sn-glycero-3-phosphate + ADP + H(+) [RHEA:40403]
  1-hexadecanoyl-2-(9Z-octadecenoyl)-sn-glycerol + ATP = 1-hexadecanoyl-2-(9Z-octadecenoyl)-sn-glycero-3-phosphate + ADP + H(+) [RHEA:43416]
  1-O-hexadecyl-2-(9Z-octadecenoyl)-sn-glycerol + ATP = 1-O-hexadecyl-2-(9Z-octadecenoyl)-sn-glycero-3-phosphate + ADP + H(+) [RHEA:40407]
  2-(9Z-octadecenoyl)-glycerol + ATP = 2-(9Z-octadecenoyl)-sn-glycero-3-phosphate + ADP + H(+) [RHEA:63328]
  1,2-dihexadecanoyl-sn-glycerol + ATP = 1,2-dihexadecanoyl-sn-glycero-3-phosphate + ADP + H(+) [RHEA:63324]
Member: diacylglycerol kinase (ATP) (EC 2.7.1.107); alkylglycerol kinase (EC 2.7.1.93). Genes: ENSATEG00000024068.3 (A0A7N6ASR9)
  a 1,2-diacyl-sn-glycerol + ATP = a 1,2-diacyl-sn-glycero-3-phosphate + ADP + H(+) [RHEA:10272]
  1,2-di-(9Z-octadecenoyl)-sn-glycerol + ATP = 1,2-di-(9Z-octadecenoyl)-sn-glycero-3-phosphate + ADP + H(+) [RHEA:40327]
  1-octadecanoyl-2-(5Z,8Z,11Z,14Z-eicosatetraenoyl)-sn-glycerol + ATP = 1-octadecanoyl-2-(5Z,8Z,11Z,14Z-eicosatetraenoyl)-sn-glycero-3-phosphate + ADP + H(+) [RHEA:40323]
  1,2-didecanoyl-sn-glycerol + ATP = 1,2-didecanoyl-sn-glycero-3-phosphate + ADP + H(+) [RHEA:43428]
  1-O-hexadecyl-sn-glycerol + ATP = 1-O-hexadecyl-sn-glycero-3-phosphate + ADP + H(+) [RHEA:41672]
  1-O-hexadecyl-2-acetyl-sn-glycerol + ATP = 1-O-hexadecyl-2-acetyl-sn-glycero-3-phosphate + ADP + H(+) [RHEA:41676]
  1-O-alkyl-2-acyl-sn-glycerol + ATP = 1-O-alkyl-2-acyl-sn-glycero-3-phosphate + ADP + H(+) [RHEA:44072]
  a 1-O-alkyl-sn-glycerol + ATP = a 1-O-alkyl-sn-glycero-3-phosphate + ADP + H(+) [RHEA:16937]
  1-O-hexadecyl-2-(9Z-octadecenoyl)-sn-glycerol + ATP = 1-O-hexadecyl-2-(9Z-octadecenoyl)-sn-glycero-3-phosphate + ADP + H(+) [RHEA:40407]
  1-O-hexadecyl-2-(5Z,8Z,11Z,14Z-eicosatetraenoyl)-sn-glycerol + ATP = 1-O-hexadecyl-2-(5Z,8Z,11Z,14Z-eicosatetraenoyl)-sn-glycero-3-phosphate + ADP + H(+) [RHEA:40403]
  1-hexadecanoyl-2-(9Z-octadecenoyl)-sn-glycerol + ATP = 1-hexadecanoyl-2-(9Z-octadecenoyl)-sn-glycero-3-phosphate + ADP + H(+) [RHEA:43416]
  1,2-dihexadecanoyl-sn-glycerol + ATP = 1,2-dihexadecanoyl-sn-glycero-3-phosphate + ADP + H(+) [RHEA:63324]
  2-(9Z-octadecenoyl)-glycerol + ATP = 2-(9Z-octadecenoyl)-sn-glycero-3-phosphate + ADP + H(+) [RHEA:63328]
Member: diacylglycerol kinase (ATP) (EC 2.7.1.107); alkylglycerol kinase (EC 2.7.1.93). Genes: DGKZ (A0A3Q1IC30)
  a 1,2-diacyl-sn-glycerol + ATP = a 1,2-diacyl-sn-glycero-3-phosphate + ADP + H(+) [RHEA:10272]
  1,2-di-(9Z-octadecenoyl)-sn-glycerol + ATP = 1,2-di-(9Z-octadecenoyl)-sn-glycero-3-phosphate + ADP + H(+) [RHEA:40327]
  1-octadecanoyl-2-(5Z,8Z,11Z,14Z-eicosatetraenoyl)-sn-glycerol + ATP = 1-octadecanoyl-2-(5Z,8Z,11Z,14Z-eicosatetraenoyl)-sn-glycero-3-phosphate + ADP + H(+) [RHEA:40323]
  1,2-didecanoyl-sn-glycerol + ATP = 1,2-didecanoyl-sn-glycero-3-phosphate + ADP + H(+) [RHEA:43428]
  1-O-hexadecyl-2-acetyl-sn-glycerol + ATP = 1-O-hexadecyl-2-acetyl-sn-glycero-3-phosphate + ADP + H(+) [RHEA:41676]
  1-O-hexadecyl-sn-glycerol + ATP = 1-O-hexadecyl-sn-glycero-3-phosphate + ADP + H(+) [RHEA:41672]
  a 1-O-alkyl-sn-glycerol + ATP = a 1-O-alkyl-sn-glycero-3-phosphate + ADP + H(+) [RHEA:16937]
  1-O-alkyl-2-acyl-sn-glycerol + ATP = 1-O-alkyl-2-acyl-sn-glycero-3-phosphate + ADP + H(+) [RHEA:44072]
  1-O-hexadecyl-2-(9Z-octadecenoyl)-sn-glycerol + ATP = 1-O-hexadecyl-2-(9Z-octadecenoyl)-sn-glycero-3-phosphate + ADP + H(+) [RHEA:40407]
  1-O-hexadecyl-2-(5Z,8Z,11Z,14Z-eicosatetraenoyl)-sn-glycerol + ATP = 1-O-hexadecyl-2-(5Z,8Z,11Z,14Z-eicosatetraenoyl)-sn-glycero-3-phosphate + ADP + H(+) [RHEA:40403]
  1-hexadecanoyl-2-(9Z-octadecenoyl)-sn-glycerol + ATP = 1-hexadecanoyl-2-(9Z-octadecenoyl)-sn-glycero-3-phosphate + ADP + H(+) [RHEA:43416]
  1-eicosanoyl-2-(5Z,8Z,11Z,14Z)-eicosatetraenoyl-sn-glycerol + ATP = 1-eicosanoyl-2-(5Z,8Z,11Z,14Z)-eicosatetraenoyl-sn-glycero-3-phosphate + ADP + H(+) [RHEA:40331]
  1,2-di-(5Z,8Z,11Z,14Z)-eicosatetraenoyl-sn-glycerol + ATP = 1,2-di-(5Z,8Z,11Z,14Z)-eicosatetraenoyl-sn-glycero-3-phosphate + ADP + H(+) [RHEA:40351]
  1-hexadecanoyl-2-(5Z,8Z,11Z,14Z-eicosatetraenoyl)-sn-glycerol + ATP = 1-hexadecanoyl-2-(5Z,8Z,11Z,14Z-eicosatetraenoyl)-sn-glycero-3-phosphate + ADP + H(+) [RHEA:40335]
  1-octadecanoyl-2-(4Z,7Z,10Z,13Z,16Z,19Z-docosahexaenoyl)-sn-glycerol + ATP = 1-octadecanoyl-2-(4Z,7Z,10Z,13Z,16Z,19Z-docosahexaenoyl)-sn-glycero-3-phosphate + ADP + H(+) [RHEA:40359]
  1-octadecanoyl-2-(9Z-octadecenoyl)-sn-glycerol + ATP = 1-octadecanoyl-2-(9Z-octadecenoyl)-sn-glycero-3-phosphate + ADP + H(+) [RHEA:43424]
  1-(9Z-octadecenoyl)-2-hexadecanoyl-sn-glycerol + ATP = 1-(9Z)-octadecenoyl-2-hexadecanoyl-sn-glycero-3-phosphate + ADP + H(+) [RHEA:43420]
  1,2-ditetradecanoyl-sn-glycerol + ATP = 1,2-ditetradecanoyl-sn-glycero-3-phosphate + ADP + H(+) [RHEA:43444]
Member: diacylglycerol kinase (ATP) (EC 2.7.1.107); alkylglycerol kinase (EC 2.7.1.93). Genes: ENSATEG00000024068.3 (A0A7N6BF64)
  a 1,2-diacyl-sn-glycerol + ATP = a 1,2-diacyl-sn-glycero-3-phosphate + ADP + H(+) [RHEA:10272]
  1,2-di-(9Z-octadecenoyl)-sn-glycerol + ATP = 1,2-di-(9Z-octadecenoyl)-sn-glycero-3-phosphate + ADP + H(+) [RHEA:40327]
  1-octadecanoyl-2-(5Z,8Z,11Z,14Z-eicosatetraenoyl)-sn-glycerol + ATP = 1-octadecanoyl-2-(5Z,8Z,11Z,14Z-eicosatetraenoyl)-sn-glycero-3-phosphate + ADP + H(+) [RHEA:40323]
  1,2-didecanoyl-sn-glycerol + ATP = 1,2-didecanoyl-sn-glycero-3-phosphate + ADP + H(+) [RHEA:43428]
  1-O-hexadecyl-2-acetyl-sn-glycerol + ATP = 1-O-hexadecyl-2-acetyl-sn-glycero-3-phosphate + ADP + H(+) [RHEA:41676]
  1-O-hexadecyl-sn-glycerol + ATP = 1-O-hexadecyl-sn-glycero-3-phosphate + ADP + H(+) [RHEA:41672]
  a 1-O-alkyl-sn-glycerol + ATP = a 1-O-alkyl-sn-glycero-3-phosphate + ADP + H(+) [RHEA:16937]
  1-O-alkyl-2-acyl-sn-glycerol + ATP = 1-O-alkyl-2-acyl-sn-glycero-3-phosphate + ADP + H(+) [RHEA:44072]
  1-O-hexadecyl-2-(9Z-octadecenoyl)-sn-glycerol + ATP = 1-O-hexadecyl-2-(9Z-octadecenoyl)-sn-glycero-3-phosphate + ADP + H(+) [RHEA:40407]
  1-O-hexadecyl-2-(5Z,8Z,11Z,14Z-eicosatetraenoyl)-sn-glycerol + ATP = 1-O-hexadecyl-2-(5Z,8Z,11Z,14Z-eicosatetraenoyl)-sn-glycero-3-phosphate + ADP + H(+) [RHEA:40403]
  1-hexadecanoyl-2-(9Z-octadecenoyl)-sn-glycerol + ATP = 1-hexadecanoyl-2-(9Z-octadecenoyl)-sn-glycero-3-phosphate + ADP + H(+) [RHEA:43416]
  2-(9Z-octadecenoyl)-glycerol + ATP = 2-(9Z-octadecenoyl)-sn-glycero-3-phosphate + ADP + H(+) [RHEA:63328]
  1,2-dihexadecanoyl-sn-glycerol + ATP = 1,2-dihexadecanoyl-sn-glycero-3-phosphate + ADP + H(+) [RHEA:63324]
Member: diacylglycerol kinase (ATP) (EC 2.7.1.107); alkylglycerol kinase (EC 2.7.1.93). Genes: ENSATEG00000013496.3 (A0A7N6BH04)
  a 1,2-diacyl-sn-glycerol + ATP = a 1,2-diacyl-sn-glycero-3-phosphate + ADP + H(+) [RHEA:10272]
  1,2-di-(9Z-octadecenoyl)-sn-glycerol + ATP = 1,2-di-(9Z-octadecenoyl)-sn-glycero-3-phosphate + ADP + H(+) [RHEA:40327]
  1-octadecanoyl-2-(5Z,8Z,11Z,14Z-eicosatetraenoyl)-sn-glycerol + ATP = 1-octadecanoyl-2-(5Z,8Z,11Z,14Z-eicosatetraenoyl)-sn-glycero-3-phosphate + ADP + H(+) [RHEA:40323]
  1,2-didecanoyl-sn-glycerol + ATP = 1,2-didecanoyl-sn-glycero-3-phosphate + ADP + H(+) [RHEA:43428]
  1-O-alkyl-2-acyl-sn-glycerol + ATP = 1-O-alkyl-2-acyl-sn-glycero-3-phosphate + ADP + H(+) [RHEA:44072]
  a 1-O-alkyl-sn-glycerol + ATP = a 1-O-alkyl-sn-glycero-3-phosphate + ADP + H(+) [RHEA:16937]
  1-O-hexadecyl-2-acetyl-sn-glycerol + ATP = 1-O-hexadecyl-2-acetyl-sn-glycero-3-phosphate + ADP + H(+) [RHEA:41676]
  1-O-hexadecyl-sn-glycerol + ATP = 1-O-hexadecyl-sn-glycero-3-phosphate + ADP + H(+) [RHEA:41672]
  1-O-hexadecyl-2-(5Z,8Z,11Z,14Z-eicosatetraenoyl)-sn-glycerol + ATP = 1-O-hexadecyl-2-(5Z,8Z,11Z,14Z-eicosatetraenoyl)-sn-glycero-3-phosphate + ADP + H(+) [RHEA:40403]
  1-hexadecanoyl-2-(9Z-octadecenoyl)-sn-glycerol + ATP = 1-hexadecanoyl-2-(9Z-octadecenoyl)-sn-glycero-3-phosphate + ADP + H(+) [RHEA:43416]
  1-O-hexadecyl-2-(9Z-octadecenoyl)-sn-glycerol + ATP = 1-O-hexadecyl-2-(9Z-octadecenoyl)-sn-glycero-3-phosphate + ADP + H(+) [RHEA:40407]
  1-hexadecanoyl-2-(5Z,8Z,11Z,14Z-eicosatetraenoyl)-sn-glycerol + ATP = 1-hexadecanoyl-2-(5Z,8Z,11Z,14Z-eicosatetraenoyl)-sn-glycero-3-phosphate + ADP + H(+) [RHEA:40335]
  1,2-di-(5Z,8Z,11Z,14Z)-eicosatetraenoyl-sn-glycerol + ATP = 1,2-di-(5Z,8Z,11Z,14Z)-eicosatetraenoyl-sn-glycero-3-phosphate + ADP + H(+) [RHEA:40351]
  1-eicosanoyl-2-(5Z,8Z,11Z,14Z)-eicosatetraenoyl-sn-glycerol + ATP = 1-eicosanoyl-2-(5Z,8Z,11Z,14Z)-eicosatetraenoyl-sn-glycero-3-phosphate + ADP + H(+) [RHEA:40331]
  1-(9Z-octadecenoyl)-2-hexadecanoyl-sn-glycerol + ATP = 1-(9Z)-octadecenoyl-2-hexadecanoyl-sn-glycero-3-phosphate + ADP + H(+) [RHEA:43420]
  1-octadecanoyl-2-(9Z-octadecenoyl)-sn-glycerol + ATP = 1-octadecanoyl-2-(9Z-octadecenoyl)-sn-glycero-3-phosphate + ADP + H(+) [RHEA:43424]
  1-octadecanoyl-2-(4Z,7Z,10Z,13Z,16Z,19Z-docosahexaenoyl)-sn-glycerol + ATP = 1-octadecanoyl-2-(4Z,7Z,10Z,13Z,16Z,19Z-docosahexaenoyl)-sn-glycero-3-phosphate + ADP + H(+) [RHEA:40359]
  1,2-ditetradecanoyl-sn-glycerol + ATP = 1,2-ditetradecanoyl-sn-glycero-3-phosphate + ADP + H(+) [RHEA:43444]
Member: diacylglycerol kinase (ATP) (EC 2.7.1.107); alkylglycerol kinase (EC 2.7.1.93). Genes: ENSATEG00000013496.3 (A0A7N6B4L3)
  a 1,2-diacyl-sn-glycerol + ATP = a 1,2-diacyl-sn-glycero-3-phosphate + ADP + H(+) [RHEA:10272]
  1,2-di-(9Z-octadecenoyl)-sn-glycerol + ATP = 1,2-di-(9Z-octadecenoyl)-sn-glycero-3-phosphate + ADP + H(+) [RHEA:40327]
  1-octadecanoyl-2-(5Z,8Z,11Z,14Z-eicosatetraenoyl)-sn-glycerol + ATP = 1-octadecanoyl-2-(5Z,8Z,11Z,14Z-eicosatetraenoyl)-sn-glycero-3-phosphate + ADP + H(+) [RHEA:40323]
  1,2-didecanoyl-sn-glycerol + ATP = 1,2-didecanoyl-sn-glycero-3-phosphate + ADP + H(+) [RHEA:43428]
  1-O-alkyl-2-acyl-sn-glycerol + ATP = 1-O-alkyl-2-acyl-sn-glycero-3-phosphate + ADP + H(+) [RHEA:44072]
  1-O-hexadecyl-sn-glycerol + ATP = 1-O-hexadecyl-sn-glycero-3-phosphate + ADP + H(+) [RHEA:41672]
  a 1-O-alkyl-sn-glycerol + ATP = a 1-O-alkyl-sn-glycero-3-phosphate + ADP + H(+) [RHEA:16937]
  1-O-hexadecyl-2-acetyl-sn-glycerol + ATP = 1-O-hexadecyl-2-acetyl-sn-glycero-3-phosphate + ADP + H(+) [RHEA:41676]
  1-O-hexadecyl-2-(9Z-octadecenoyl)-sn-glycerol + ATP = 1-O-hexadecyl-2-(9Z-octadecenoyl)-sn-glycero-3-phosphate + ADP + H(+) [RHEA:40407]
  1-O-hexadecyl-2-(5Z,8Z,11Z,14Z-eicosatetraenoyl)-sn-glycerol + ATP = 1-O-hexadecyl-2-(5Z,8Z,11Z,14Z-eicosatetraenoyl)-sn-glycero-3-phosphate + ADP + H(+) [RHEA:40403]
  1-hexadecanoyl-2-(9Z-octadecenoyl)-sn-glycerol + ATP = 1-hexadecanoyl-2-(9Z-octadecenoyl)-sn-glycero-3-phosphate + ADP + H(+) [RHEA:43416]
  1,2-di-(5Z,8Z,11Z,14Z)-eicosatetraenoyl-sn-glycerol + ATP = 1,2-di-(5Z,8Z,11Z,14Z)-eicosatetraenoyl-sn-glycero-3-phosphate + ADP + H(+) [RHEA:40351]
  1-eicosanoyl-2-(5Z,8Z,11Z,14Z)-eicosatetraenoyl-sn-glycerol + ATP = 1-eicosanoyl-2-(5Z,8Z,11Z,14Z)-eicosatetraenoyl-sn-glycero-3-phosphate + ADP + H(+) [RHEA:40331]
  1-hexadecanoyl-2-(5Z,8Z,11Z,14Z-eicosatetraenoyl)-sn-glycerol + ATP = 1-hexadecanoyl-2-(5Z,8Z,11Z,14Z-eicosatetraenoyl)-sn-glycero-3-phosphate + ADP + H(+) [RHEA:40335]
  1,2-ditetradecanoyl-sn-glycerol + ATP = 1,2-ditetradecanoyl-sn-glycero-3-phosphate + ADP + H(+) [RHEA:43444]
  1-(9Z-octadecenoyl)-2-hexadecanoyl-sn-glycerol + ATP = 1-(9Z)-octadecenoyl-2-hexadecanoyl-sn-glycero-3-phosphate + ADP + H(+) [RHEA:43420]
  1-octadecanoyl-2-(9Z-octadecenoyl)-sn-glycerol + ATP = 1-octadecanoyl-2-(9Z-octadecenoyl)-sn-glycero-3-phosphate + ADP + H(+) [RHEA:43424]
  1-octadecanoyl-2-(4Z,7Z,10Z,13Z,16Z,19Z-docosahexaenoyl)-sn-glycerol + ATP = 1-octadecanoyl-2-(4Z,7Z,10Z,13Z,16Z,19Z-docosahexaenoyl)-sn-glycero-3-phosphate + ADP + H(+) [RHEA:40359]
Member: diacylglycerol kinase (ATP) (EC 2.7.1.107). Genes: DGKE (A0A7N6B6Z8)
  a 1,2-diacyl-sn-glycerol + ATP = a 1,2-diacyl-sn-glycero-3-phosphate + ADP + H(+) [RHEA:10272]
  1,2-di-(9Z-octadecenoyl)-sn-glycerol + ATP = 1,2-di-(9Z-octadecenoyl)-sn-glycero-3-phosphate + ADP + H(+) [RHEA:40327]
  1-octadecanoyl-2-(9Z,12Z)-octadecadienoyl-sn-glycerol + ATP = 1-octadecanoyl-2-(9Z,12Z-octadecadienoyl)-sn-glycero-3-phosphate + ADP + H(+) [RHEA:40339]
  1-eicosanoyl-2-(5Z,8Z,11Z,14Z)-eicosatetraenoyl-sn-glycerol + ATP = 1-eicosanoyl-2-(5Z,8Z,11Z,14Z)-eicosatetraenoyl-sn-glycero-3-phosphate + ADP + H(+) [RHEA:40331]
  1,2-di-(5Z,8Z,11Z,14Z)-eicosatetraenoyl-sn-glycerol + ATP = 1,2-di-(5Z,8Z,11Z,14Z)-eicosatetraenoyl-sn-glycero-3-phosphate + ADP + H(+) [RHEA:40351]
  1-hexadecanoyl-2-(5Z,8Z,11Z,14Z-eicosatetraenoyl)-sn-glycerol + ATP = 1-hexadecanoyl-2-(5Z,8Z,11Z,14Z-eicosatetraenoyl)-sn-glycero-3-phosphate + ADP + H(+) [RHEA:40335]
  1,2-di-(9Z,12Z-octadecadienoyl)-sn-glycerol + ATP = 1,2-di-(9Z,12Z-octadecadienoyl)-sn-glycero-3-phosphate + ADP + H(+) [RHEA:40355]
Member: diacylglycerol kinase (ATP) (EC 2.7.1.107); ceramide kinase (EC 2.7.1.138); acylglycerol kinase (EC 2.7.1.94). Genes: AGK (A0A7N6BUG3)
  a 1,2-diacyl-sn-glycerol + ATP = a 1,2-diacyl-sn-glycero-3-phosphate + ADP + H(+) [RHEA:10272]
  1,2-di-(9Z-octadecenoyl)-sn-glycerol + ATP = 1,2-di-(9Z-octadecenoyl)-sn-glycero-3-phosphate + ADP + H(+) [RHEA:40327]
  1-hexadecanoyl-sn-glycerol + ATP = 1-hexadecanoyl-sn-glycero-3-phosphate + ADP + H(+) [RHEA:43308]
  N-(hexanoyl)sphing-4-enine + ATP = N-hexanoylsphing-4-enine 1-phosphate + ADP + H(+) [RHEA:43312]
  2-(5Z,8Z,11Z,14Z-eicosatetraenoyl)-glycerol + ATP = 2-(5Z,8Z,11Z,14Z-eicosatetraenoyl)-sn-glycero-3-phosphate + ADP + H(+) [RHEA:43316]
  1-(9Z-octadecenoyl)-sn-glycerol + ATP = 1-(9Z-octadecenoyl)-sn-glycero-3-phosphate + ADP + H(+) [RHEA:41079]
  an N-acylsphing-4-enine + ATP = an N-acylsphing-4-enine 1-phosphate + ADP + H(+) [RHEA:17929]
  a 2-acylglycerol + ATP = a 2-acyl-sn-glycerol 3-phosphate + ADP + H(+) [RHEA:39847]
  a monoacylglycerol + ATP = a monoacyl-sn-glycero-3-phosphate + ADP + H(+) [RHEA:19293]
  a 1-acyl-sn-glycerol + ATP = a 1-acyl-sn-glycero-3-phosphate + ADP + H(+) [RHEA:33747]
  1-(5Z,8Z,11Z,14Z-eicosatetraenoyl)-sn-glycerol + ATP = 1-(5Z,8Z,11Z,14Z-eicosatetraenoyl)-sn-glycero-3-phosphate + ADP + H(+) [RHEA:43328]
Member: diacylglycerol O-acyltransferase (EC 2.3.1.20); retinol O-fatty-acyltransferase (EC 2.3.1.76). Genes: ENSATEG00000011833.3 (A0A7N5ZY93)
  2-(9Z-octadecenoyl)-glycerol + (9Z)-octadecenoyl-CoA = 1,2-di-(9Z-octadecenoyl)-sn-glycerol + CoA [RHEA:37911]
  1-(9Z-octadecenoyl)-glycerol + (9Z)-octadecenoyl-CoA = 1,2-di-(9Z-octadecenoyl)-glycerol + CoA [RHEA:37915]
  an acyl-CoA + a 1,2-diacyl-sn-glycerol = a triacyl-sn-glycerol + CoA [RHEA:10868]
  all-trans-retinol + hexadecanoyl-CoA = all-trans-retinyl hexadecanoate + CoA [RHEA:38175]
  1,2-di-(9Z-octadecenoyl)-sn-glycerol + (9Z)-octadecenoyl-CoA = 1,2,3-tri-(9Z-octadecenoyl)-glycerol + CoA [RHEA:38219]
  1,2-di-(9Z-octadecenoyl)-sn-glycerol + hexadecanoyl-CoA = 1,2-di-(9Z)-octadecenoyl-3-hexadecanoyl-sn-glycerol + CoA [RHEA:38163]
  2,3-di-(9Z)-octadecenoyl-sn-glycerol + (9Z)-octadecenoyl-CoA = 1,2,3-tri-(9Z-octadecenoyl)-glycerol + CoA [RHEA:38439]
  2-(9Z-octadecenoyl)-glycerol + hexadecanoyl-CoA = 1-hexadecanoyl-2-(9Z-octadecenoyl)-sn-glycerol + CoA [RHEA:38071]
  all-trans-retinol + an acyl-CoA = an all-trans-retinyl ester + CoA [RHEA:11488]
  1,3-di-(9Z-octadecenoyl)-glycerol + (9Z)-octadecenoyl-CoA = 1,2,3-tri-(9Z-octadecenoyl)-glycerol + CoA [RHEA:38435]
  hexadecane-1,2-diol + hexadecanoyl-CoA = 2-hydroxyhexadecyl hexadecanoate + CoA [RHEA:38171]
  hexadecan-1-ol + hexadecanoyl-CoA = hexadecyl hexadecanoate + CoA [RHEA:38167]
  hexadecane-1,2-diol + 2 hexadecanoyl-CoA = 1,2-O,O-dihexadecanoyl-1,2-hexadecanediol + 2 CoA [RHEA:38211]
  13-cis-retinol + hexadecanoyl-CoA = 13-cis-retinyl hexadecanoate + CoA [RHEA:55296]
  1,2-di-(9Z-octadecenoyl)-glycerol + (9Z)-octadecenoate + H(+) = 1,2,3-tri-(9Z-octadecenoyl)-glycerol + H2O [RHEA:38379]
  1-O-(9Z-octadecyl)-3-(9Z-octadecenoyl)-glycerol + (9Z)-octadecenoyl-CoA = 1-O-(9Z-octadecenyl)-2,3-di-(9Z-octadecenoyl)glycerol + CoA [RHEA:55344]
  1-O-(9Z-octadecenyl)-glycerol + (9Z)-octadecenoyl-CoA = 1-O-(9Z-octadecyl)-3-(9Z-octadecenoyl)-glycerol + CoA [RHEA:55340]
  1-octadecanoyl-2-(5Z,8Z,11Z,14Z-eicosatetraenoyl)-sn-glycerol + (9Z)-octadecenoyl-CoA = 1-octadecanoyl-2-(5Z,8Z,11Z,14Z)-eicosatetraenoyl-3-(9Z)-octadecenoyl-sn-glycerol + CoA [RHEA:38307]
Member: retinol O-fatty-acyltransferase (EC 2.3.1.76); diacylglycerol O-acyltransferase (EC 2.3.1.20). Genes: ENSATEG00000002316.3 (A0A3Q1IFT3)
  hexadecane-1,2-diol + hexadecanoyl-CoA = 2-hydroxyhexadecyl hexadecanoate + CoA [RHEA:38171]
  1,2-di-(9Z-octadecenoyl)-glycerol + (9Z)-octadecenoate + H(+) = 1,2,3-tri-(9Z-octadecenoyl)-glycerol + H2O [RHEA:38379]
  hexadecane-1,2-diol + 2 hexadecanoyl-CoA = 1,2-O,O-dihexadecanoyl-1,2-hexadecanediol + 2 CoA [RHEA:38211]
  13-cis-retinol + hexadecanoyl-CoA = 13-cis-retinyl hexadecanoate + CoA [RHEA:55296]
  hexadecan-1-ol + hexadecanoyl-CoA = hexadecyl hexadecanoate + CoA [RHEA:38167]
  1,2-di-(9Z-octadecenoyl)-sn-glycerol + (9Z)-octadecenoyl-CoA = 1,2,3-tri-(9Z-octadecenoyl)-glycerol + CoA [RHEA:38219]
  all-trans-retinol + an acyl-CoA = an all-trans-retinyl ester + CoA [RHEA:11488]
  1-octadecanoyl-2-(5Z,8Z,11Z,14Z-eicosatetraenoyl)-sn-glycerol + (9Z)-octadecenoyl-CoA = 1-octadecanoyl-2-(5Z,8Z,11Z,14Z)-eicosatetraenoyl-3-(9Z)-octadecenoyl-sn-glycerol + CoA [RHEA:38307]
  all-trans-retinol + hexadecanoyl-CoA = all-trans-retinyl hexadecanoate + CoA [RHEA:38175]
  2-(9Z-octadecenoyl)-glycerol + (9Z)-octadecenoyl-CoA = 1,2-di-(9Z-octadecenoyl)-sn-glycerol + CoA [RHEA:37911]
  1-(9Z-octadecenoyl)-glycerol + (9Z)-octadecenoyl-CoA = 1,2-di-(9Z-octadecenoyl)-glycerol + CoA [RHEA:37915]
  an acyl-CoA + a 1,2-diacyl-sn-glycerol = a triacyl-sn-glycerol + CoA [RHEA:10868]
  2-(9Z-octadecenoyl)-glycerol + hexadecanoyl-CoA = 1-hexadecanoyl-2-(9Z-octadecenoyl)-sn-glycerol + CoA [RHEA:38071]
  1-O-(9Z-octadecenyl)-glycerol + (9Z)-octadecenoyl-CoA = 1-O-(9Z-octadecyl)-3-(9Z-octadecenoyl)-glycerol + CoA [RHEA:55340]
  1,3-di-(9Z-octadecenoyl)-glycerol + (9Z)-octadecenoyl-CoA = 1,2,3-tri-(9Z-octadecenoyl)-glycerol + CoA [RHEA:38435]
  1,2-di-(9Z-octadecenoyl)-sn-glycerol + hexadecanoyl-CoA = 1,2-di-(9Z)-octadecenoyl-3-hexadecanoyl-sn-glycerol + CoA [RHEA:38163]
  1-O-(9Z-octadecyl)-3-(9Z-octadecenoyl)-glycerol + (9Z)-octadecenoyl-CoA = 1-O-(9Z-octadecenyl)-2,3-di-(9Z-octadecenoyl)glycerol + CoA [RHEA:55344]
  2,3-di-(9Z)-octadecenoyl-sn-glycerol + (9Z)-octadecenoyl-CoA = 1,2,3-tri-(9Z-octadecenoyl)-glycerol + CoA [RHEA:38439]
